Organism: Corynebacterium comes. Proteins placed by automatic annotation (unreviewed entries).

Sub-pathway: pyridoxine 5'-phosphate from D-erythrose 4-phosphate
Step 3 of 5: phosphoserine transaminase (EC 2.6.1.52). Genes: serC (CETAM_03585, A0A6B8VFG6)
  4-(phosphooxy)-L-threonine + 2-oxoglutarate = (R)-3-hydroxy-2-oxo-4-phosphooxybutanoate + L-glutamate [RHEA:16573]
  O-phospho-L-serine + 2-oxoglutarate = 3-phosphooxypyruvate + L-glutamate [RHEA:14329]

Pathway: pyridoxine 5'-phosphate biosynthesis (cofactor biosynthesis) in Corynebacterium comes.
